Organism: Oryza nivara
Source: OnivaraCyc enzyme list, placed on PMN pathways by enzyme name (computationally predicted pathway/genome database)

Reaction steps:
1. baicalin + H2O => baicalein + D-glucopyranuronate (EC 3.2.1.167)
   no enzyme is linked to this step in the database
   follows step 3
2. chrysin + NADPH + dioxygen + 2 H+ => baicalein + NADP+ + H2O (EC 1.14.13.-)
   no enzyme is linked to this step in the database
3. UDP-α-D-glucuronate + baicalein => H+ + UDP + baicalin (EC 2.4.1.253)
   enzyme: baicalein 7-O-glucuronosyltransferase, encoded by ONIVA07G15370
   follows step 1
4. UDP-α-D-glucose + baicalein => baicalein 7-O-β-D-glucoside + UDP + H+ (EC 2.4.1.-)
   enzyme: baicalein 7-O-glucosyltransferase, encoded by ONIVA06G15330
   follows step 1, 2

Genes (2): ONIVA07G15370, ONIVA06G15330

Pathway name: baicalein metabolism

Identifier: PWY-7212
Pathway class: Flavone Biosynthesis
Linked pathways: baicalin -> baicalein degradation (hydrogen peroxide detoxification); chrysin -> chrysin biosynthesis
Expected taxonomic range: Viridiplantae
Expected taxonomic range: Viridiplantae
References: PMID 20708926, 7312987, 1313232, 9066718, 8390669, 23339711, 10724177, 8593473, 10872235, 10858442

Summary (from the reference record of this pathway):
Scutellaria baicalensis (Baikal skullcap), a species of the Lamiacea family, belongs to the 50 most important medicinal herbs used in traditional Chinese medicine. Especially the roots of this plant are rich on flavones which are characteristic tracer compounds in Scutellaria plants. The flavone aglycones and glucuronides baicalin, baicalein, wogonin 7-O-β-D-glucuronate and wogonin (see wogonin metabolism) are the most extensively studied flavones from Scutellaria and have shown interesting pharmacological properties [PMID 20708926]. Baicalein is more effective than baicalin and has demonstrated antibacterial [PMID 7312987], antiviral [PMID 1313232] and anticancer [PMID 9066718] properties. In addition baicalein was shown to stimulate the chloride secretion in marine vertebrates [PMID 8390669] and activates transcription factors involved in signaling pathways [PMID 23339711]. The metabolism of baicalein comprises 7-O-glucurosylation [PMID 10724177], deglucuronidation, [PMID 8593473], [PMID 10858442] and 7-O-glucosylation [PMID 10872235] reactions. Notably, the baicalin glucurosidase will generate more baicalein, which is usually present in Scutellaria at much lower concentrations than baicalin and might be a first plant defense response to deter pathogens [PMID 20708926]. Moreover, it appears that the baicalin glucurosidase reaction is involved in a novel hydrogen peroxide detoxification pathway (see baicalein degradation (hydrogen peroxide detoxification)).
